Phosphatidylinositol signaling pathway in Temnothorax curvispinosus

Class: Signal transduction. Proteins placed by automatic annotation (unreviewed entries).

Other members. Genes: LOC112468381 (A0A6J1REA3)
